Organism: Protaetiibacter intestinalis. Proteins placed by automatic annotation (unreviewed entries).

Sub-pathway: thiamine diphosphate from thiamine phosphate
Step 1 of 1: thiamine-phosphate kinase (EC 2.7.4.16). Genes: thiL (D7I47_09860, A0A387BBL6)
  thiamine phosphate + ATP = thiamine diphosphate + ADP [RHEA:15913]

Pathway: thiamine diphosphate biosynthesis (cofactor biosynthesis) in Protaetiibacter intestinalis.
